Organism: Desulfovibrio ferrophilus. Proteins placed by automatic annotation (unreviewed entries).

Other members. Genes: DFE_0036 (A0A2Z6AU56), DFE_0623 (A0A2Z6AVR7), DFE_1208 (A0A2Z6AXF4)

Pathway: methylamine degradation (one-carbon metabolism) in Desulfovibrio ferrophilus.
